Murein Biosynthesis in Sinorhizobium medicae WSM419
Subsystem of EMBL GEMs Sinorhizobium medicae WSM419, a genome-scale metabolic model of Sinorhizobium medicae WSM419. It holds 12 reactions and 10 genes.
The model file names no subsystems; reactions are grouped by the subsystem or pathway that their identifiers have in BiGG, VMH, KEGG or MetaCyc, so a group may be only a fragment of its pathway.

1. N-Acetylneuraminate pyruvate-lyase, EC 2.5.1.56
   N-Acetyl-D-mannosamine + H2O + Phosphoenolpyruvate → N-Acetylneuraminate + Phosphate  (cytosol)

2. Murein D,D-carboxypeptidase (murein5p3p) (periplasm), EC 3.4.16.4
   H2O + Two linked disacharide pentapeptide and tripeptide murein units (uncrosslinked, middle of chain) → D-Alanine + Two linked disacharide tetrapeptide and tripeptide murein units (uncrosslinked, middle of chain)  (periplasm)
   Genes: YP_001326197.1 or YP_001326728.1 or YP_001326978.1 or YP_001328237.1

3. Murein polymerizing transglycosylase
   2 Undecaprenyl-diphospho-N-acetylmuramoyl-(N-acetylglucosamine)-L-ala-D-glu-meso-2,6-diaminopimeloyl-D-ala-D-ala [cytosol] → 2 H+ [cytosol] + 2 Undecaprenyl diphosphate [cytosol] + Two linked disacharide pentapeptide murein units (uncrosslinked, middle of chain) [periplasm]
   Genes: YP_001313359.1 or YP_001314071.1 or YP_001326648.1 or YP_001329044.1 or (YP_001313359.1 and YP_001325727.1)

4. Murein crosslinking transpeptidase 1A:(A2pm->D-ala) (periplasm)
   Two linked disacharide pentapeptide murein units (uncrosslinked, middle of chain) → D-Alanine + Two disacharide linked murein units, pentapeptide crosslinked tetrapeptide (A2pm->D-ala) (middle of chain)  (periplasm)

5. Murein D,D-carboxypeptidase (murein5px4p) (periplasm), EC 3.4.16.4
   H2O + Two disacharide linked murein units, pentapeptide crosslinked tetrapeptide (A2pm->D-ala) (middle of chain) → D-Alanine + Two disacharide linked murein units, tetrapeptide corsslinked tetrapeptide (A2pm->D-ala) (middle of chain)  (periplasm)
   Genes: YP_001326197.1 or YP_001326728.1 or YP_001326978.1 or YP_001328237.1

6. Murein crosslinking transpeptidase 1B:(A2pm->A2pm) (periplasm)
   Two linked disacharide pentapeptide murein units (uncrosslinked, middle of chain) → D-Alanyl-D-alanine + Two disacharide linked murein units, pentapeptide corsslinked tripeptide (A2pm->A2pm) (middle of chain)  (periplasm)

7. Murein L,D-carboxypeptidase (murein5px3p) (periplasm), EC 3.4.17.13
   H2O + Two disacharide linked murein units, pentapeptide corsslinked tripeptide (A2pm->A2pm) (middle of chain) → D-Alanyl-D-alanine + Two disacharide linked murein units, tripeptide crosslinked tripeptide (A2pm->A2pm) (middle of chain)  (periplasm)

8. Murein D,D-carboxypeptidase (murein5p5p) (periplasm), EC 3.4.16.4
   H2O + Two linked disacharide pentapeptide murein units (uncrosslinked, middle of chain) → D-Alanine + Two linked disacharide pentapeptide and tetrapeptide murein units (uncrosslinked, middle of chain)  (periplasm)
   Genes: YP_001326197.1 or YP_001326728.1 or YP_001326978.1 or YP_001328237.1

9. Murein D,D-carboxypeptidase (murein5p4p) (periplasm), EC 3.4.16.4
   H2O + Two linked disacharide pentapeptide and tetrapeptide murein units (uncrosslinked, middle of chain) → D-Alanine + Two linked disacharide tetrapeptide murein units (uncrosslinked, middle of chain)  (periplasm)
   Genes: YP_001326197.1 or YP_001326728.1 or YP_001326978.1 or YP_001328237.1

10. Murein polymerizing transglycosylase 2 (three linked units)
   Undecaprenyl-diphospho-N-acetylmuramoyl-(N-acetylglucosamine)-L-ala-D-glu-meso-2,6-diaminopimeloyl-D-ala-D-ala [cytosol] + Two linked disacharide pentapeptide murein units (uncrosslinked, middle of chain) [periplasm] → H+ [cytosol] + Undecaprenyl diphosphate [cytosol] + Three linked disacharide pentapeptide murein units (uncrosslinked, middle of chain) [periplasm]
   Genes: YP_001313359.1 or YP_001328782.1 or (YP_001313359.1 and YP_001325727.1)

11. Murein crosslinking transpeptidase 1A:(A2pm->D-ala) (periplasm)
   Three linked disacharide pentapeptide murein units (uncrosslinked, middle of chain) → 2 D-Alanine + Three disacharide linked murein units (pentapeptide crosslinked tetrapeptide (A2pm->D-ala) tetrapeptide corsslinked tetrapeptide (A2pm->D-ala)) (middle of chain)  (periplasm)

12. Murein D,D-carboxypeptidase (murein5px4px4p) (periplasm), EC 3.4.16.4
   H2O + Three disacharide linked murein units (pentapeptide crosslinked tetrapeptide (A2pm->D-ala) tetrapeptide corsslinked tetrapeptide (A2pm->D-ala)) (middle of chain) → D-Alanine + Three disacharide linked murein units (tetrapeptide crosslinked tetrapeptide (A2pm->D-ala) & tetrapeptide corsslinked tetrapeptide (A2pm->D-ala)) (middle of chain)  (periplasm)
   Genes: YP_001326197.1 or YP_001326728.1 or YP_001326978.1 or YP_001328237.1